L-cysteine biosynthesis in Trichoplax adhaerens

Class: Amino-acid biosynthesis. Proteins placed by automatic annotation (unreviewed entries).

Sub-pathway: L-cysteine from L-homocysteine and L-serine
Step 1 of 2: cystathionine beta-synthase (EC 4.2.1.22). Genes: TRIADDRAFT_53449 (B3RP93), TRIADDRAFT_27648 (B3S262), TRIADDRAFT_30632 (B3S7J1)
  L-homocysteine + L-serine = L,L-cystathionine + H2O [RHEA:10112]

Not placed at a step:
Other members. Genes: TRIADDRAFT_64137 (B3S3V3), TRIADDRAFT_36312 (B3S3W7)
